One subsystem of ecModel_batch_curated (Yeast-Species-GEMs, ec_Lachancea_thermotolerans_GEM), a genome-scale metabolic model of Lachancea thermotolerans: 96 reactions and 55 genes.

- 3-methyl-2-oxobutanoate + H+ => CO2 + isobutyraldehyde in the cytoplasm. 3-methyl-2-oxobutanoate decarboxylase (EC 4.1.1.-, 4.1.1.1, 4.1.1.43, 4.1.1.74), encoded by PDC6 or PDC1 or PDC5.
- H+ + isobutyraldehyde + NADPH => isobutanol + NADP(+) in the cytoplasm. aldehyde dehydrogenase (isobutyl alcohol, NADP) (EC 1.1.1.2), encoded by ADH7 or ADH6.
- acetaldehyde + H2O + NADP(+) => acetate + 2 H+ + NADPH in the cytoplasm. aldehyde dehydrogenase (acetaldehyde, NADP) (EC 1.2.1.4), encoded by ALD6.
- acetate + ATP + CoA + 2.9551e-08 prot_C5DMS2 => acetyl-CoA + AMP + diphosphate in the cytoplasm. acetyl-CoA synthetase (No1), encoded by ACS1.
- H2O + indol-3-ylacetaldehyde + NADP(+) => 2 H+ + indole-3-acetate + NADPH in the cytoplasm. aldehyde dehydrogenase (indole-3-acetaldehyde, NADP) (EC 1.2.1.4), encoded by ALD6.
- H+ + isobutyraldehyde + NADH + 8.0515e-06 prot_C5E209 => isobutanol + NAD in the cytoplasm. aldehyde dehydrogenase (isobutyl alcohol, NAD) (No1), encoded by SFA1.
- (S)-3-methyl-2-oxopentanoate + H+ => 2-methylbutanal + CO2 in the cytoplasm. 3-methyl-2-oxopentanoate decarboxylase (EC 4.1.1.-, 4.1.1.1, 4.1.1.43, 4.1.1.74), encoded by THI3 or PDC6 or PDC1 or PDC5.
- 2-methylbutanal + H+ + NADPH => 2-methylbutanol + NADP(+) in the cytoplasm. aldehyde dehydrogenase (2-methylbutanol, NADP) (EC 1.1.1.-, 1.1.1.2), encoded by ADH7 or YPR1 or ADH6.
- 2-methylbutanal + H+ + NADH + 8.0515e-06 prot_C5E209 => 2-methylbutanol + NAD in the cytoplasm. aldehyde dehydrogenase (2-methylbutanol, NAD) (No1), encoded by SFA1.
- 4-methyl-2-oxopentanoate + H+ => 3-methylbutanal + CO2 in the cytoplasm. 4-methyl-2-oxopentanoate decarboxylase (EC 4.1.1.-), encoded by THI3.
- 3-methylbutanal + H+ + NADPH => isoamylol + NADP(+) in the cytoplasm. aldehyde dehydrogenase (isoamyl alcohol, NADP) (EC 1.1.1.2), encoded by ADH7 or ADH6.
- 3-methylbutanal + H+ + NADH + 8.0515e-06 prot_C5E209 => isoamylol + NAD in the cytoplasm. aldehyde dehydrogenase (isoamyl alcohol, NAD) (No1), encoded by SFA1.
- acetate + ATP + CoA => acetyl-CoA + AMP + diphosphate in the nucleus. acetyl-CoA synthetase nuclear (EC 6.2.1.1), encoded by ACS2.
- acetaldehyde + H+ + NADH => ethanol + NAD in the mitochondrion. mitochondrial alcohol dehydrogenase (EC 1.1.1.1), encoded by ADH4 or ADH3.
- 2-methylbutanal + H+ + NADH => 2-methylbutanol + NAD in the mitochondrion. aldehyde dehydrogenase (2-methylbutanol, NAD) (EC 1.1.1.1), encoded by ADH4 or ADH3.
- H+ + NADH + phenylacetaldehyde => 2-phenylethanol + NAD in the mitochondrion. aldehyde dehydrogenase (2-phenylethanol, NAD) (EC 1.1.1.1), encoded by ADH4 or ADH3.
- H+ + NADPH + phenylacetaldehyde => 2-phenylethanol + NADP(+) in the cytoplasm. aldehyde dehydrogenase (2-phenylethanol, NADP) (EC 1.1.1.2), encoded by ADH7 or ADH6.
- 3-aminopropanal + H2O + NAD => beta-alanine + 2 H+ + NADH in the cytoplasm. aldehyde dehydrogenase (3-aminopropanal, NAD) (EC 1.2.1.3), encoded by HFD1 or ALD3 or ALD2.
- acetaldehyde + H2O + NAD => acetate + 2 H+ + NADH in the mitochondrion. aldehyde dehydrogenase (acetylaldehyde, NAD) (EC 1.2.1.5), encoded by ALD4.
- acetate [mitochondrion] + ATP [mitochondrion] + CoA [mitochondrion] + 2.9551e-08 prot_C5DMS2 [cytoplasm] => acetyl-CoA [mitochondrion] + AMP [mitochondrion] + diphosphate [mitochondrion]. acetyl-CoA synthetase (No1), encoded by ACS1.
- acetaldehyde + H2O + NADP(+) => acetate + 2 H+ + NADPH in the mitochondrion. aldehyde dehydrogenase (acetylaldehyde, NADP) (EC 1.2.1.5), encoded by ALD5 or ALD4.
- H2O + indol-3-ylacetaldehyde + NAD => 2 H+ + indole-3-acetate + NADH in the mitochondrion. aldehyde dehydrogenase (indole-3-acetaldehyde, NAD) (EC 1.2.1.5), encoded by ALD4.
- H2O + indol-3-ylacetaldehyde + NADP(+) => 2 H+ + indole-3-acetate + NADPH in the mitochondrion. aldehyde dehydrogenase (indole-3-acetaldehyde, NADP) (EC 1.2.1.5), encoded by ALD5 or ALD4.
- 3-methylbutanal + H+ + NADH => isoamylol + NAD in the mitochondrion. aldehyde dehydrogenase (isoamyl alcohol, NAD) (EC 1.1.1.1), encoded by ADH4 or ADH3.
- H+ + isobutyraldehyde + NADH => isobutanol + NAD in the mitochondrion. aldehyde dehydrogenase (isobutyl alcohol, NAD) (EC 1.1.1.1), encoded by ADH4 or ADH3.
- H2O + NAD + phenylacetaldehyde => 2 H+ + NADH + phenylacetic acid in the cytoplasm. aldehyde dehydrogenase (phenylacetaldehyde, NAD) (EC 1.2.1.3), encoded by ALD3 or ALD2.
- H+ + indol-3-ylacetaldehyde + NADH => NAD + tryptophol in the mitochondrion. aldehyde dehydrogenase (tryptophol, NAD) (EC 1.1.1.1), encoded by ADH4 or ADH3.
- 4-aminobutanal + H2O + NAD => gamma-aminobutyrate + 2 H+ + NADH in the mitochondrion. Aminobutyraldehyde dehydrogenase (EC 1.2.1.5), encoded by ALD4.
- H+ + indole-3-pyruvate => CO2 + indol-3-ylacetaldehyde in the cytoplasm. indole-3-pyruvate decarboxylase (EC 4.1.1.-, 4.1.1.1, 4.1.1.43, 4.1.1.74), encoded by PDC6 or PDC1 or PDC5.
- H+ + indol-3-ylacetaldehyde + NADH + 8.0515e-06 prot_C5E209 => NAD + tryptophol in the cytoplasm. aldehyde dehydrogenase (tryptophol, NAD) (No1), encoded by SFA1.
- ATP + oxaloacetate => ADP + CO2 + phosphoenolpyruvate in the cytoplasm. phosphoenolpyruvate carboxykinase (EC 4.1.1.49), encoded by PCK1.
- H2O + phosphoenolpyruvate => 2-phospho-D-glyceric acid in the cytoplasm. enolase (reversible) (EC 4.2.1.11), encoded by ERR2 or ENO1 or ENO2 or ERR3 or ERR1.
- 2-phospho-D-glyceric acid => H2O + phosphoenolpyruvate in the cytoplasm. enolase (EC 4.2.1.11), encoded by ERR2 or ENO1 or ENO2 or ERR3 or ERR1.
- ADP + H+ + phosphoenolpyruvate + 1.1973e-06 prot_C5DG09 => ATP + pyruvate in the cytoplasm. pyruvate kinase (No1), encoded by PYK2.
- H+ + pyruvate => acetaldehyde + CO2 in the cytoplasm. pyruvate decarboxylase (EC 4.1.1.-, 4.1.1.1, 4.1.1.43, 4.1.1.74), encoded by PDC6 or PDC1 or PDC5.
- 2 acetaldehyde => (R)-acetoin in the cytoplasm. acetaldehyde condensation (EC 4.1.1.-, 4.1.1.1, 4.1.1.43, 4.1.1.74), encoded by PDC6 or PDC1 or PDC5.
- acetaldehyde + H+ + pyruvate => (R)-acetoin + CO2 in the cytoplasm. pyruvate decarboxylase (acetoin-forming) (EC 4.1.1.-, 4.1.1.1, 4.1.1.43, 4.1.1.74), encoded by PDC6 or PDC1 or PDC5.
- acetaldehyde + H+ + NADH => ethanol + NAD in the cytoplasm. alcohol dehydrogenase, (acetaldehyde to ethanol) (EC 1.1.1.1), encoded by ADH5 or ADH1.
- ethanol + NAD => acetaldehyde + H+ + NADH in the cytoplasm. alcohol dehydrogenase (ethanol to acetaldehyde) (EC 1.1.1.1), encoded by ADH2.
- acetaldehyde + H2O + NAD => acetate + H+ + NADH in the cytoplasm. acetaldehyde dehydrogenase (EC 1.2.1.3), encoded by HFD1 or ALD2 or ALD5 or ALD4.
- 2-phospho-D-glyceric acid => pmet_r_0893_REV in the cytoplasm. phosphoglycerate mutase (reversible) (arm), encoded by YOR283W or GPM1.
- 5.2411e-07 prot_C5DF76 + pmet_r_0893_REV => 3-phosphonato-D-glycerate(3-) in the cytoplasm. phosphoglycerate mutase (reversible) (No1), encoded by YOR283W.
- 3-phosphonato-D-glycerate(3-) => pmet_r_0893 in the cytoplasm. phosphoglycerate mutase (arm), encoded by YOR283W or GPM1.
- pmet_r_0893 + 5.2411e-07 prot_C5DF76 => 2-phospho-D-glyceric acid in the cytoplasm. phosphoglycerate mutase (No1), encoded by YOR283W.
- 5.2411e-07 prot_C5DMB1 + pmet_r_0893 => 2-phospho-D-glyceric acid in the cytoplasm. phosphoglycerate mutase (No2), encoded by GPM1.
- 3-phosphonato-D-glycerate(3-) + ATP + 7.8468e-07 prot_C5E3H6 => 1,3-bisphospho-D-glycerate + ADP in the cytoplasm. phosphoglycerate kinase (reversible) (No1), encoded by PGK1.
- 1,3-bisphospho-D-glycerate + 5.2411e-07 prot_C5DMB1 => 2,3-bisphospho-D-glyceric acid + H+ in the cytoplasm. diphosphoglyceromutase (No1), encoded by GPM1.
- 2,3-bisphospho-D-glyceric acid + H+ + 5.2411e-07 prot_C5DMB1 => 1,3-bisphospho-D-glycerate in the cytoplasm. diphosphoglyceromutase (reversible) (No1), encoded by GPM1.
- 1,3-bisphospho-D-glycerate + ADP + 2.8842e-07 prot_C5E3H6 => 3-phosphonato-D-glycerate(3-) + ATP in the cytoplasm. phosphoglycerate kinase (No1), encoded by PGK1.
- 1,3-bisphospho-D-glycerate + H+ + NADH + 3.7742e-06 prot_C5DNB9 => glyceraldehyde 3-phosphate + NAD + phosphate in the cytoplasm. glyceraldehyde-3-phosphate dehydrogenase (reversible) (No1), no gene assigned.
- glyceraldehyde 3-phosphate + NAD + phosphate + 9.5785e-06 prot_C5DNB9 => 1,3-bisphospho-D-glycerate + H+ + NADH in the cytoplasm. glyceraldehyde-3-phosphate dehydrogenase (No1), no gene assigned.
- dihydroxyacetone phosphate + glyceraldehyde 3-phosphate + 0.13889 prot_C5DGT9 => D-fructose 1,6-bisphosphate in the cytoplasm. fructose-bisphosphate aldolase (reversible) (No1), encoded by FBA1.
- D-fructose 1,6-bisphosphate + H2O => D-fructose 6-phosphate + phosphate in the cytoplasm. fructose-bisphosphatase (EC 3.1.3.11), encoded by FBP1.
- ATP + D-fructose 6-phosphate + 7.7809e-07 prot_C5DBW5 => ADP + D-fructose 1,6-bisphosphate + H+ in the cytoplasm. phosphofructokinase (No1), encoded by PFK1.
- D-fructose 1,6-bisphosphate + 6.0386e-06 prot_C5DGT9 => dihydroxyacetone phosphate + glyceraldehyde 3-phosphate in the cytoplasm. fructose-bisphosphate aldolase (No1), encoded by FBA1.
- dihydroxyacetone phosphate + 5.5556e-07 prot_C5DDZ8 => glyceraldehyde 3-phosphate in the cytoplasm. triose-phosphate isomerase (No1), encoded by TPI1.
- glyceraldehyde 3-phosphate + 1.6633e-08 prot_C5DDZ8 => dihydroxyacetone phosphate in the cytoplasm. triose-phosphate isomerase (reversible) (No1), encoded by TPI1.
- D-glyceraldehyde + dihydroxyacetone phosphate + 0.13889 prot_C5DGT9 => D-fructose 1-phosphate in the cytoplasm. D-fructose 1-phosphate D-glyceraldehyde-3-phosphate-lyase (reversible) (No1), encoded by FBA1.
- D-fructose 1-phosphate + 4.5687e-05 prot_C5DGT9 => D-glyceraldehyde + dihydroxyacetone phosphate in the cytoplasm. D-fructose 1-phosphate D-glyceraldehyde-3-phosphate-lyase (No1), encoded by FBA1.
- D-erythrose 4-phosphate + dihydroxyacetone phosphate + 0.13889 prot_C5DGT9 => sedoheptulose 1,7-bisphosphate in the cytoplasm. sedoheptulose 1,7-bisphosphate D-glyceraldehyde-3-phosphate-lyase (reversible) (No1), encoded by FBA1.
- sedoheptulose 1,7-bisphosphate => phosphate + sedoheptulose 7-phosphate in the cytoplasm. sedoheptulose bisphosphatase (EC 3.1.3.37), encoded by SHB17.
- ATP + sedoheptulose 7-phosphate + 7.7809e-07 prot_C5DBW5 => ADP + H+ + sedoheptulose 1,7-bisphosphate in the cytoplasm. phosphofructokinase (s7p) (No1), encoded by PFK1.
- sedoheptulose 1,7-bisphosphate + 0.092593 prot_C5DGT9 => D-erythrose 4-phosphate + dihydroxyacetone phosphate in the cytoplasm. sedoheptulose 1,7-bisphosphate D-glyceraldehyde-3-phosphate-lyase (No1), encoded by FBA1.
- D-fructose 6-phosphate + 4.2735e-07 prot_C5DII0 => D-glucose 6-phosphate in the cytoplasm. glucose-6-phosphate isomerase (reversible) (No1), encoded by PGI1.
- D-glucose 6-phosphate => D-glucose 1-phosphate in the cytoplasm. phosphoglucomutase (EC 5.4.2.2), encoded by PGM2 or PGM1.
- D-glucose 1-phosphate => D-glucose 6-phosphate in the cytoplasm. phosphoglucomutase (reversible) (EC 5.4.2.2), encoded by PGM2 or PGM1.
- D-glucose 6-phosphate + 2.7778e-07 prot_C5DII0 => D-fructose 6-phosphate in the cytoplasm. glucose-6-phosphate isomerase (No1), encoded by PGI1.
- 5.2411e-07 prot_C5DMB1 + pmet_r_0893_REV => 3-phosphonato-D-glycerate(3-) in the cytoplasm. phosphoglycerate mutase (reversible) (No2), encoded by GPM1.
- H+ + NADH + phenylacetaldehyde + 8.0515e-06 prot_C5E209 => 2-phenylethanol + NAD in the cytoplasm. aldehyde dehydrogenase (2-phenylethanol, NAD) (No1), encoded by SFA1.
- formaldehyde + glutathione + NAD + 0.0010404 prot_C5E209 => H+ + NADH + S-formylglutathione in the cytoplasm. formaldehyde dehydrogenase (No1), encoded by SFA1.
- L-glycine [mitochondrion] + NAD [mitochondrion] + THF [mitochondrion] + 3.0899e-07 prot_C5DBI9 [cytoplasm] + 3.0899e-07 prot_C5DEC3 [cytoplasm] + 3.0899e-07 prot_C5DFY8 [cytoplasm] + 3.0899e-07 prot_C5E278 [cytoplasm] => 5,10-methylenetetrahydrofolate [mitochondrion] + ammonium [mitochondrion] + CO2 [mitochondrion] + NADH [mitochondrion]. glycine cleavage system (No1), encoded by GCV3 and GCV1 and LPD1 and GCV2.
- ATP + D-fructose => pmet_r_0533 in the cytoplasm. hexokinase (D-fructose:ATP) (arm), encoded by YLR446W or HXK1 or HXK2.
- pmet_r_0533 + 4.9781e-06 prot_C5DFN3 => ADP + D-fructose 6-phosphate + H+ in the cytoplasm. hexokinase (D-fructose:ATP) (No1), encoded by YLR446W.
- pmet_r_0533 + 4.9781e-06 prot_C5DLG0 => ADP + D-fructose 6-phosphate + H+ in the cytoplasm. hexokinase (D-fructose:ATP) (No2), encoded by HXK2.
- ATP + D-glucose => pmet_r_0534 in the cytoplasm. hexokinase (D-glucose:ATP) (arm), encoded by YLR446W or GLK1 or HXK1 or HXK2.
- 4.9781e-06 prot_C5DFN3 + pmet_r_0534 => ADP + D-glucose 6-phosphate + H+ in the cytoplasm. hexokinase (D-glucose:ATP) (No1), encoded by YLR446W.
- 4.9781e-06 prot_C5DLG0 + pmet_r_0534 => ADP + D-glucose 6-phosphate + H+ in the cytoplasm. hexokinase (D-glucose:ATP) (No2), no gene assigned.
- ATP + D-mannose => pmet_r_0535 in the cytoplasm. hexokinase (D-mannose:ATP) (arm), encoded by YLR446W or HXK1 or HXK2.
- 4.9781e-06 prot_C5DFN3 + pmet_r_0535 => ADP + D-mannose 6-phosphate + H+ in the cytoplasm. hexokinase (D-mannose:ATP) (No1), encoded by YLR446W.
- 4.9781e-06 prot_C5DLG0 + pmet_r_0535 => ADP + D-mannose 6-phosphate + H+ in the cytoplasm. hexokinase (D-mannose:ATP) (No2), encoded by HXK2.
- CoA [mitochondrion] + NAD [mitochondrion] + pyruvate [mitochondrion] + 3.9739e-06 prot_C5DBI9 [cytoplasm] + 3.9739e-06 prot_C5DCC4 [cytoplasm] + 3.9739e-06 prot_C5DMH5 [cytoplasm] + 3.9739e-06 prot_C5DN45 [cytoplasm] + 3.9739e-06 prot_C5E2N9 [cytoplasm] => acetyl-CoA [mitochondrion] + CO2 [mitochondrion] + NADH [mitochondrion]. pyruvate dehydrogenase (No1), encoded by PDB1 and PDA1 and LPD1 and PDX1 and LAT1.
- 5,10-methenyl-THF [mitochondrion] + H2O [mitochondrion] + 3.0899e-07 prot_C5DBI9 [cytoplasm] + 3.0899e-07 prot_C5DEC3 [cytoplasm] + 3.0899e-07 prot_C5DFY8 [cytoplasm] + 3.0899e-07 prot_C5E278 [cytoplasm] => 5-formyltetrahydrofolic acid [mitochondrion] + H+ [mitochondrion]. tetrahydrofolate aminomethyltransferase (No1), encoded by GCV3 and GCV1 and LPD1 and GCV2.
- alpha-D-ribose 1-phosphate(2-) => ribose-5-phosphate in the cytoplasm. phosphopentomutase (EC 5.4.2.2, 5.4.2.7), encoded by PGM1 or PGM2 or PRM15.
- ribose-5-phosphate => alpha-D-ribose 1-phosphate(2-) in the cytoplasm. phosphopentomutase (reversible) (EC 5.4.2.2, 5.4.2.7), encoded by PGM1 or PGM2 or PRM15.
- UDP-D-glucose => UDP-D-galactose in the cytoplasm. UDPglucose 4-epimerase (EC 5.1.3.2, 5.1.3.3), encoded by GAL10.
- UDP-D-galactose => UDP-D-glucose in the cytoplasm. UDPglucose 4-epimerase (reversible) (EC 5.1.3.2, 5.1.3.3), encoded by GAL10.
- H+ [mitochondrion] + L-glycine [mitochondrion] + lipoamide [mitochondrion] + 4.2801e-07 prot_C5DBI9 [cytoplasm] + 4.2801e-07 prot_C5DEC3 [cytoplasm] + 4.2801e-07 prot_C5DFY8 [cytoplasm] + 4.2801e-07 prot_C5E278 [cytoplasm] => CO2 [mitochondrion] + S(8)-aminomethyldihydrolipoamide [mitochondrion]. glycine-cleavage complex (lipoamide) (No1), encoded by GCV3 and GCV1 and LPD1 and GCV2.
- S(8)-aminomethyldihydrolipoamide [mitochondrion] + THF [mitochondrion] + 3.0899e-07 prot_C5DBI9 [cytoplasm] + 3.0899e-07 prot_C5DEC3 [cytoplasm] + 3.0899e-07 prot_C5DFY8 [cytoplasm] + 3.0899e-07 prot_C5E278 [cytoplasm] => 5,10-methylenetetrahydrofolate [mitochondrion] + ammonium [mitochondrion] + dihydrolipoamide [mitochondrion]. glycine-cleavage system (lipoamide) (No1), encoded by GCV3 and GCV1 and LPD1 and GCV2.
- dihydrolipoamide + NAD => pmet_r_0505 in the mitochondrion. glycine-cleavage complex (lipoamide) (arm), encoded by (GCV3 and GCV1 and LPD1 and GCV2) or (KGD2 and LPD1 and KGD1).
- 3.0899e-07 prot_C5DBI9 [cytoplasm] + 3.0899e-07 prot_C5DEC3 [cytoplasm] + 3.0899e-07 prot_C5DFY8 [cytoplasm] + 3.0899e-07 prot_C5E278 [cytoplasm] + pmet_r_0505 [mitochondrion] => H+ [mitochondrion] + lipoamide [mitochondrion] + NADH [mitochondrion]. glycine-cleavage complex (lipoamide) (No1), encoded by GCV3 and GCV1 and LPD1 and GCV2.
- 2-oxoglutarate [mitochondrion] + H+ [mitochondrion] + lipoamide [mitochondrion] + 4.2801e-07 prot_C5DBI9 [cytoplasm] + 4.2801e-07 prot_C5DMI7 [cytoplasm] + 4.2801e-07 prot_C5DMW4 [cytoplasm] => CO2 [mitochondrion] + S(8)-succinyldihydrolipoamide [mitochondrion]. oxoglutarate dehydrogenase (lipoamide) (No1), encoded by KGD2 and LPD1 and KGD1.
- CoA [mitochondrion] + S(8)-succinyldihydrolipoamide [mitochondrion] + 3.0899e-07 prot_C5DBI9 [cytoplasm] + 3.0899e-07 prot_C5DMI7 [cytoplasm] + 3.0899e-07 prot_C5DMW4 [cytoplasm] => dihydrolipoamide [mitochondrion] + succinyl-CoA [mitochondrion]. oxoglutarate dehydrogenase (dihydrolipoamide S-succinyltransferase) (No1), encoded by KGD2 and LPD1 and KGD1.
- 3.0899e-07 prot_C5DBI9 [cytoplasm] + pmet_r_0505 [mitochondrion] + 3.0899e-07 prot_C5DMI7 [cytoplasm] + 3.0899e-07 prot_C5DMW4 [cytoplasm] => H+ [mitochondrion] + lipoamide [mitochondrion] + NADH [mitochondrion]. glycine-cleavage complex (lipoamide) (No2), encoded by KGD2 and LPD1 and KGD1.
- H+ [mitochondrion] + L-glycine [mitochondrion] + lipoylprotein [mitochondrion] + 3.0899e-07 prot_C5DBI9 [cytoplasm] + 3.0899e-07 prot_C5DEC3 [cytoplasm] + 3.0899e-07 prot_C5DFY8 [cytoplasm] + 3.0899e-07 prot_C5E278 [cytoplasm] => CO2 [mitochondrion] + S(8)-aminomethyldihydrolipoylprotein [mitochondrion]. glycine-cleavage complex (lipoylprotein) (No1), encoded by GCV3 and GCV1 and LPD1 and GCV2.
- S(8)-aminomethyldihydrolipoylprotein [mitochondrion] + THF [mitochondrion] + 3.0899e-07 prot_C5DBI9 [cytoplasm] + 3.0899e-07 prot_C5DEC3 [cytoplasm] + 3.0899e-07 prot_C5DFY8 [cytoplasm] + 3.0899e-07 prot_C5E278 [cytoplasm] => 5,10-methylenetetrahydrofolate [mitochondrion] + ammonium [mitochondrion] + dihydrolipoylprotein [mitochondrion]. glycine-cleavage complex (lipoylprotein) (No1), encoded by GCV3 and GCV1 and LPD1 and GCV2.
- dihydrolipoylprotein [mitochondrion] + NAD [mitochondrion] + 3.0899e-07 prot_C5DBI9 [cytoplasm] + 3.0899e-07 prot_C5DEC3 [cytoplasm] + 3.0899e-07 prot_C5DFY8 [cytoplasm] + 3.0899e-07 prot_C5E278 [cytoplasm] => H+ [mitochondrion] + lipoylprotein [mitochondrion] + NADH [mitochondrion]. glycine-cleavage complex (lipoylprotein) (No1), encoded by GCV3 and GCV1 and LPD1 and GCV2.

Subsystem: Gluconeogenesis